Organism: Flagellimonas nanhaiensis. Proteins placed by automatic annotation (unreviewed entries).

Sub-pathway: L-cysteine from L-serine
Step 2 of 2: cysteine synthase (EC 2.5.1.47). Genes: DX873_05520 (A0A371JUW8)
  O-acetyl-L-serine + hydrogen sulfide = L-cysteine + acetate [RHEA:14829]

Pathway: L-cysteine biosynthesis (amino-acid biosynthesis) in Flagellimonas nanhaiensis.
